MapMan bin: RNA biosynthesis > RNA polymerase II-dependent transcription > transcription initiation > TATA box-binding protein (TBP) regulation
Species: Anthoceros agrestis
Database: MapMan bin assignment (PLAZA 5.0)
Identifier: 15.3.3.6
Parent bin: RNA biosynthesis > RNA polymerase II-dependent transcription > transcription initiation
Child terms with annotated genes: RNA biosynthesis > RNA polymerase II-dependent transcription > transcription initiation > TATA box-binding protein (TBP) regulation > NC2 regulator heterodimer (6); RNA biosynthesis > RNA polymerase II-dependent transcription > transcription initiation > TATA box-binding protein (TBP) regulation > TBP-associated factor (MOT1) (1)

RNA biosynthesis > RNA polymerase II-dependent transcription > transcription initiation > TATA box-binding protein (TBP) regulation > NC2 regulator heterodimer (6):
AagrBONN_evm.TU.Sc2ySwM_117.2062 AagrBONN_evm.TU.Sc2ySwM_228.2391 AagrBONN_evm.TU.Sc2ySwM_228.2890 AagrBONN_evm.TU.Sc2ySwM_228.2892 AagrBONN_evm.TU.Sc2ySwM_344.270 AagrBONN_evm.TU.Sc2ySwM_344.280

RNA biosynthesis > RNA polymerase II-dependent transcription > transcription initiation > TATA box-binding protein (TBP) regulation > TBP-associated factor (MOT1) (1):
- AagrBONN_evm.TU.Sc2ySwM_228.1549
